DTTP biosynthesis in Alkalicoccus urumqiensis

Class: Pyrimidine metabolism. Proteins placed by automatic annotation (unreviewed entries).

Member: thymidylate synthase (EC 2.1.1.45). Genes: thyA (C6I21_08395, A0A2P6MGX9)
  dUMP + (6R)-5,10-methylene-5,6,7,8-tetrahydrofolate = 7,8-dihydrofolate + dTMP [RHEA:12104]
